Hydrogen sulfide biosynthesis in Lichenibacterium ramalinae

Class: Sulfur metabolism. Proteins placed by automatic annotation (unreviewed entries).

Sub-pathway: sulfite from sulfate
Step 1 of 3: sulfate adenylyltransferase (EC 2.7.7.4). Genes: cysD (D3272_02330, A0A4Q2RFK4)
  sulfate + ATP + H(+) = adenosine 5'-phosphosulfate + diphosphate [RHEA:18133]
Step 1 of 3: sulfate adenylyltransferase (EC 2.7.7.4); adenylyl-sulfate kinase (EC 2.7.1.25). Genes: cysN (D3272_02335, A0A4V1RJ36)
  sulfate + ATP + H(+) = adenosine 5'-phosphosulfate + diphosphate [RHEA:18133]
  adenosine 5'-phosphosulfate + ATP = 3'-phosphoadenylyl sulfate + ADP + H(+) [RHEA:24152]
